Pathway: Nitrotoluene degradation - Calothrix sp. NIES-2098
KEGG pathway caln00633
Organism: Calothrix sp. NIES-2098 (Prokaryotes > Bacteria > Cyanobacteriota > Calothrix)
Derived from the reference map by orthology, which does not show that the pathway is active here.
Class: Metabolism > Xenobiotics biodegradation and metabolism

[Reactions]
- Trinitrotoluene => 4-Hydroxylamino-2,6-dinitrotoluene. Trinitrotoluene + 2 NADPH + 2 H+ <=> 4-Hydroxylamino-2,6-dinitrotoluene + 2 NADP+ + H2O (R08014, EC 1.-.-.-). Catalysed by N-ethylmaleimide reductase: NIES2098_01810.
- 2,4-Diamino-6-nitrotoluene <=> 2,4-Diamino-6-hydroxylaminotoluene (R08034, EC 1.12.99.6). Catalysed by uptake hydrogenase small subunit: NIES2098_69830, NIES2098_69890; uptake hydrogenase large subunit: NIES2098_69840, NIES2098_69900.
- Trinitrotoluene => 4-Hydroxylamino-2,6-dinitrotoluene. Trinitrotoluene + 2 NADH + 2 H+ <=> 4-Hydroxylamino-2,6-dinitrotoluene + 2 NAD+ + H2O (R08017, EC 1.-.-.-). Catalysed by N-ethylmaleimide reductase: NIES2098_01810.
- Trinitrotoluene => 2-Hydroxylamino-4,6-dinitrotoluene. Trinitrotoluene + 2 NADH + 2 H+ <=> 2-Hydroxylamino-4,6-dinitrotoluene + 2 NAD+ + H2O (R08042, EC 1.-.-.-). Catalysed by N-ethylmaleimide reductase: NIES2098_01810.
